Organism: Eragrostis curvula
Source: MapMan bin assignment (PLAZA 5.0)

Genes assigned to this bin (2):
- EJB05_37190
- EJB05_57391

MapMan bin: Cell cycle organisation > mitosis and meiosis > meiotic recombination > meiotic double strand break initiation > accessory protein (PRD1/MEI1)
Identifier: 13.3.5.2.2
Parent bin: Cell cycle organisation > mitosis and meiosis > meiotic recombination > meiotic double strand break initiation
